EMBL GEMs Haemophilus haemoglobinophilus CCUG 3714: Reactions with no subsystem
Organism: Haemophilus haemoglobinophilus CCUG 3714
9 reactions and 8 genes.

reaction | equation | compartment | EC | gene rule | PMID
Alcohol dehydrogenase (ethanol, NADP) | Acetaldehyde + H+ + NADPH → Ethanol + NADP+ | cytosol | 1.1.1.71 | WP_078219153.1 | -
Flavodoxin reductase (NADPH) | H+ + NADPH + Flavodoxin (oxidized) - obsolete → NADP+ + Flavodoxin (reduced) - obsolete | cytosol | 1.19.1.1, 1.19.1. | - | -
Glutaredoxin reductase | Glutaredoxin (oxidized) + 2 Reduced glutathione → Glutaredoxin (reduced) + Oxidized glutathione | cytosol | 1.8.4.2 | WP_078217467.1 or WP_078217694.1 or WP_078219241.1 or WP_078219584.1 | -
SCYSSL | 2 Reduced glutathione + S-Sulfo-L-cysteine ⇌ L-Cysteine + Oxidized glutathione + H+ + Sulfite | cytosol | - | - | -
O succinylhomoserine lyase  L cysteine | L-Cysteine + O-Succinyl-L-homoserine → H+ + Succinate + L Cystathionine | cytosol | - | WP_078217839.1 | -
Cystathionine b lyase | H2O + L Cystathionine → L-Homocysteine + Ammonium + Pyruvate | cytosol | - | - | -
Biomass reaction | 0.000215957 10-Formyltetrahydrofolate + 0.497466 L-Alanine + 0.000215957 S-Adenosyl-L-methionine + 0.286451 L-Arginine + 0.233442 L-Asparagine + 0.233442 L-Aspartate + 52.4155 ATP + 0.00504062 Calcium + 0.00504062 Chloride + 0.000557809 CoA + 9.68419e-05 Co2+ + 0.129292 CTP + 0.000686609 Cu2+ + 0.0886878 L-Cysteine + 0.0253397 DATP + 0.0261638 DCTP + 0.0261638 DGTP + 0.0253397 DTTP + 0.000215957 FAD + 0.00650293 Fe2+ + 0.00756142 Fe3+ + 0.254849 L-Glutamine + 0.254849 L-Glutamate + 0.59329 Glycine + 0.208303 GTP + 47.0666 H2O + 0.0917461 L-Histidine + 0.281354 L-Isoleucine + 0.189029 Potassium + 0.436303 L-Leucine + 0.332324 L-Lysine + 0.148832 L-Methionine + 0.00840103 Magnesium + 0.000215957 5,10-Methylenetetrahydrofolate + 0.000669178 Mn2+ + 9.68419e-05 Menaquinol 8 + 0.00177318 NAD+ + 0.000432883 NADP+ + 0.179414 L-Phenylalanine + 0.214074 L-Proline + 0.000215957 Pyridoxal 5'-phosphate + 0.000215957 Riboflavin + 0.208977 L-Serine + 0.004201 Sulfate + 0.000215957 5,6,7,8-Tetrahydrofolate + 0.000215957 Thiamine diphosphate + 0.245675 L-Threonine + 0.0550478 L-Tryptophan + 0.133541 L-Tyrosine + 0.0968419 Undecaprenyl-diphospho-N-acetylmuramoyl-(N-acetylglucosamine)-L-ala-D-glu-meso-2,6-diaminopimeloyl-D-ala-D-ala + 0.139553 UTP + 0.409798 L-Valine + 0.000330231 Zinc → 52.2462 ADP + 52.2462 H+ + 52.242 Phosphate + 0.749462 Diphosphate | cytosol | - | - | -
Acetohydroxy acid isomeroreductase | (S)-2-Acetolactate + H+ + NADPH → (R)-2,3-Dihydroxy-3-methylbutanoate + NADP+ | cytosol | 1.1.1.86 | WP_078218491.1 | -
Xylose isomerase | D-Fructose → D-Glucose | cytosol | 5.3.1.5 | WP_078219292.1 | -